DNA damage response > nucleotide excision repair (NER) > XPF-ERCC1 DNA repair endonuclease complex > scaffolding component ERCC1
Zea mays, MapMan bin assignment (PLAZA 5.0)

Identifier: 14.6.4.2
Parent bin: DNA damage response > nucleotide excision repair (NER) > XPF-ERCC1 DNA repair endonuclease complex

Genes assigned to this bin (1):
- LOC100192592 (DNA excision repair protein ERCC-1)
